A KEGG organism pathway
Organism: Hemicordylus capensis (graceful crag lizard) (Eukaryotes > Animals > Reptiles > Squamata)
The steps and any description are KEGG's general ones. This genome's genes are matched to them by orthology.

[Reactions]
1-Methylxanthine => 1-Methyluric acid. 1-Methylxanthine + H2O + Oxygen <=> 1-Methyluric acid + Hydrogen peroxide (R07942, EC 1.17.3.2). Catalysed by xanthine dehydrogenase/oxidase: XDH (128349832).
1,3,7-Trimethyluric acid => 3,6,8-Trimethylallantoin. 1,3,7-Trimethyluric acid + Oxygen + 2 H2O <=> 3,6,8-Trimethylallantoin + CO2 + Hydrogen peroxide (R07981, EC 1.7.3.3). Catalysed by urate oxidase: 128325089.
1,7-Dimethylxanthine <=> 5-Acetylamino-6-formylamino-3-methyluracil (R07940, EC 2.3.1.5). Catalysed by arylamine N-acetyltransferase: 128334422, 128334521.
1,7-Dimethylxanthine => 1,7-Dimethyluric acid. 1,7-Dimethylxanthine + Oxygen + H2O <=> 1,7-Dimethyluric acid + Hydrogen peroxide (R07977, EC 1.17.3.2). Catalysed by xanthine dehydrogenase/oxidase: XDH.
Theobromine => 3,7-Dimethyluric acid. Theobromine + H2O + Oxygen <=> 3,7-Dimethyluric acid + Hydrogen peroxide (R07978, EC 1.17.3.2). Catalysed by xanthine dehydrogenase/oxidase: XDH.
7-Methylxanthine => 7-Methyluric acid. 7-Methylxanthine + Oxygen + H2O <=> 7-Methyluric acid + Hydrogen peroxide (R07979, EC 1.17.3.2). Catalysed by xanthine dehydrogenase/oxidase: XDH.

The pathway described above: Caffeine metabolism - Hemicordylus capensis (graceful crag lizard)
KEGG pathway hcg00232
Class: Metabolism > Biosynthesis of other secondary metabolites
